Organism: Amycolatopsis vastitatis. Proteins placed by automatic annotation (unreviewed entries).

Sub-pathway: CO(2) and NH(3) from urea (urease route)
Step 1 of 1: urease (EC 3.5.1.5). Genes: ureB (CF165_24620, A0A229T2K2), ureC (CF165_24615, A0A229T2K6), ureA (CF165_24625, A0A229T2N0)
  urea + 2 H2O + H(+) = hydrogencarbonate + 2 NH4(+) [RHEA:20557]

Pathway: urea degradation (nitrogen metabolism) in Amycolatopsis vastitatis.
